Tryptophan metabolism - Arsenophonus sp. aPb
KEGG pathway arse00380
Organism: Arsenophonus sp. aPb (Prokaryotes > Bacteria > Enterobacteria > Arsenophonus)
Derived from the reference map by orthology, which does not show that the pathway is active here.
Only part of this genome's gene assignments is listed here.
Class: Metabolism > Amino acid metabolism

## Reactions
2-Oxoadipate => Glutaryl-CoA. 2-Oxoadipate + CoA + NAD+ <=> Glutaryl-CoA + CO2 + NADH + H+ (R01933, EC 1.2.1.-). Catalysed by dihydrolipoyl dehydrogenase: lpdA (QE177_10585); 2-oxoglutarate dehydrogenase E2 component (dihydrolipoamide succinyltransferase): odhB (QE177_04820).
Crotonoyl-CoA => (S)-3-Hydroxybutanoyl-CoA. (S)-3-Hydroxybutanoyl-CoA <=> Crotonoyl-CoA + H2O (R03026, EC 4.2.1.17). Catalysed by 3-hydroxyacyl-CoA dehydrogenase / enoyl-CoA hydratase / 3-hydroxybutyryl-CoA epimerase: fadJ (QE177_09500); 3-hydroxyacyl-CoA dehydrogenase / enoyl-CoA hydratase / 3-hydroxybutyryl-CoA epimerase / enoyl-CoA isomerase: fadB (QE177_11795).
(S)-3-Hydroxybutanoyl-CoA => Acetoacetyl-CoA. (S)-3-Hydroxybutanoyl-CoA + NAD+ <=> Acetoacetyl-CoA + NADH + H+ (R01975, EC 1.1.1.35). Catalysed by 3-hydroxyacyl-CoA dehydrogenase / enoyl-CoA hydratase / 3-hydroxybutyryl-CoA epimerase: fadJ; 3-hydroxyacyl-CoA dehydrogenase / enoyl-CoA hydratase / 3-hydroxybutyryl-CoA epimerase / enoyl-CoA isomerase: fadB.
